Organism: Iocasia frigidifontis. Proteins placed by automatic annotation (unreviewed entries).

Sub-pathway: GDP-L-fucose from GDP-alpha-D-mannose
Step 2 of 2: GDP-L-fucose synthase (EC 1.1.1.271). Genes: fcl (GM661_06820, A0A8A7KDN8)
  GDP-beta-L-fucose + NADP(+) = GDP-4-dehydro-alpha-D-rhamnose + NADPH + H(+) [RHEA:18885]

Pathway: GDP-L-fucose biosynthesis via de novo pathway (nucleotide-sugar biosynthesis) in Iocasia frigidifontis.
